EMBL GEMs Salipaludibacillus aurantiacus S9: Methionine Metabolism
Organism: Salipaludibacillus aurantiacus S9
23 reactions and 18 genes.
The model file names no subsystems; reactions are grouped by the subsystem or pathway that their identifiers have in BiGG, VMH, KEGG or MetaCyc, so a group may be only a fragment of its pathway.

1. Homoserine O trans acetylase, EC 2.3.1.31
   Acetyl-CoA + L-Homoserine <=> Coenzyme A + O Acetyl L homoserine  (cytosol)
   Genes: WP_093054816.1 or WP_093055712.1

2. O acetylhomoserine  thiol  lyase, EC 2.5.1.49
   Hydrogen sulfide + O Acetyl L homoserine => Acetate + H+ + L-Homocysteine  (cytosol)
   Genes: WP_093051058.1 or WP_093054816.1

3. Adenosylhomocysteinase, EC 3.3.1.1
   S-Adenosyl-L-homocysteine + H2O <=> Adenosine + L-Homocysteine  (cytosol)

4. Homocysteine S-methyltransferase, EC 2.1.1.10
   S-Adenosyl-L-methionine + L-Homocysteine => S-Adenosyl-L-homocysteine + H+ + L-Methionine  (cytosol)
   Genes: WP_093047699.1

5. S-adenosylhomocysteine nucleosidase, EC 3.2.2.9
   S-Adenosyl-L-homocysteine + H2O => Adenine + S-Ribosyl-L-homocysteine  (cytosol)
   Genes: WP_093047977.1 or WP_093054963.1 or WP_093055971.1

6. S-ribosylhomocysteine cleavage enzyme, EC 4.4.1.21
   S-Ribosyl-L-homocysteine => 4,5-dihydroxy-2,3-pentanedione + L-Homocysteine  (cytosol)
   Genes: WP_093055542.1

7. 4,5-dihydroxy-2,3-pentanedione cyclization (spontaneous)
   4,5-dihydroxy-2,3-pentanedione => (2R,4S)-2-methyl-2,4-dihydroxydihydrofuran-3-one  (cytosol)
   Genes: none (spontaneous)

8. (2R,4S)-2-methyl-2,3,3,4-tetrahydroxytetrahydrofuran synthesis (spontaneous)
   H2O + (2R,4S)-2-methyl-2,4-dihydroxydihydrofuran-3-one => (2R,4S)-2-methyl-2,3,3,4-tetrahydroxytetrahydrofuran  (cytosol)
   Genes: none (spontaneous)

9. Methionine synthase, EC 2.1.1.13
   5-Methyltetrahydrofolate + L-Homocysteine => H+ + L-Methionine + 5,6,7,8-Tetrahydrofolate  (cytosol)
   Genes: WP_093047699.1 or WP_093055947.1

10. Methionine adenosyltransferase, EC 2.5.1.6
   ATP + H2O + L-Methionine => S-Adenosyl-L-methionine + Phosphate + Diphosphate  (cytosol)
   Genes: WP_093054846.1

11. Methionine g lyase, EC 4.4.1.11
   H2O + L-Methionine => 2-Oxobutanoate + Ammonium + Methanethiol  (cytosol)
   Genes: WP_093056132.1

12. Methionine oxidation (spontaneous)
   Hydrogen peroxide + L-Methionine => H2O + L-Methionine Sulfoxide  (cytosol)
   Genes: none (spontaneous)

13. L-methionine-S-oxide reductase, EC 1.8.4.14
   L-Methionine Sulfoxide + Reduced thioredoxin => H2O + L-Methionine + Oxidized thioredoxin  (cytosol)
   Genes: WP_093047025.1 or WP_093047386.1 or (WP_093050303.1 and WP_093056089.1)

14. Methionine oxidation 2 (spontaneous)
   Hydrogen peroxide + L-Methionine => H2O + L-methionine-R-sulfoxide  (cytosol)
   Genes: none (spontaneous)

15. L-methionine-R-sulfoxide reductase, EC 1.8.4.14
   L-methionine-R-sulfoxide + Reduced thioredoxin => H2O + L-Methionine + Oxidized thioredoxin  (cytosol)
   Genes: WP_093047025.1

16. Metb1, EC 2.5.1.48
   L-Cysteine + O Acetyl L homoserine => Acetate + L-Cystathionine + H+  (cytosol)
   Genes: WP_093051058.1

17. Cystathionine g lyase, EC 4.4.1.1
   L-Cystathionine + H2O => 2-Oxobutanoate + L-Cysteine + Ammonium  (cytosol)
   Genes: WP_093054779.1 or WP_093056132.1

18. O-succinylhomoserine lyase (L-cysteine), EC 2.5.1.48
   L-Cysteine + O-Succinyl-L-homoserine => L-Cystathionine + H+ + Succinate  (cytosol)
   Genes: WP_093051058.1 or WP_093054779.1 or WP_093054816.1

19. Cystathionine b-lyase, EC 4.4.1.8
   L-Cystathionine + H2O => L-Homocysteine + Ammonium + Pyruvate  (cytosol)
   Genes: WP_093051058.1 or WP_093055997.1

20. Homoserine O-succinyltransferase, EC 2.3.1.46
   L-Homoserine + Succinyl-CoA => Coenzyme A + O-Succinyl-L-homoserine  (cytosol)
   Genes: WP_093055712.1

21. O succinylhomoserine lyase  H2S, EC 2.5.1.-, 2.5.1.48
   Hydrogen sulfide + O-Succinyl-L-homoserine => L-Homocysteine + Succinate  (cytosol)
   Genes: WP_093055953.1

22. O-succinylhomoserine lyase (H2S), EC 2.5.1.48
   Hydrogen sulfide + O-Succinyl-L-homoserine => H+ + L-Homocysteine + Succinate  (cytosol)
   Genes: WP_093051058.1 or WP_093054779.1 or WP_093054816.1

23. O succinylhomoserine lyase  elimination   reversible, EC 4.2.99.9
   H2O + O-Succinyl-L-homoserine => 2-Oxobutanoate + H+ + Ammonium + Succinate  (cytosol)
   Genes: WP_093051058.1 or WP_093054779.1 or WP_093055953.1

Genes: WP_093047977.1, WP_093054963.1, WP_093055971.1, WP_093051058.1, WP_093054816.1, WP_093054779.1, WP_093056132.1, WP_093055997.1, WP_093047699.1, WP_093055712.1, WP_093054846.1, WP_093055947.1, WP_093047025.1, WP_093047386.1, WP_093050303.1, WP_093056089.1, WP_093055542.1, WP_093055953.1